Transport, Outer Membrane Porin in Zobellia galactanivorans DsiJT
Subsystem of EMBL GEMs Zobellia galactanivorans DsiJT, a genome-scale metabolic model of Zobellia galactanivorans DsiJT. It holds 68 reactions and 4 genes.
The model file names no subsystems; reactions are grouped by the subsystem or pathway that their identifiers have in BiGG, VMH, KEGG or MetaCyc, so a group may be only a fragment of its pathway.

- 5-Dehydro-D-gluconate [extracellular space] ⇌ 5-Dehydro-D-gluconate [periplasm]. 5-Dehydro-D-gluconate transport via diffusion (extracellular to periplasm), no gene assigned.
- Acetate [extracellular space] ⇌ Acetate [periplasm]. Acetate transport via diffusion (extracellular to periplasm), encoded by WP_013993792.1 or WP_013994415.1.
- D-Alanyl-D-alanine [extracellular space] ⇌ D-Alanyl-D-alanine [periplasm]. D-alanyl-D-alanine (DalaDala) transport via diffusion (extracellular to periplasm), no gene assigned.
- L-Arabinose [extracellular space] ⇌ L-Arabinose [periplasm]. L-arabinose transport via diffusion (extracellular to periplasm), no gene assigned.
- L-Asparagine [extracellular space] ⇌ L-Asparagine [periplasm]. L-asparagine transport via diffusion (extracellular to periplasm), no gene assigned.
- Arsenite [extracellular space] ⇌ Arsenite [periplasm]. Arsenite transport via diffusion (extracellular to periplasm), no gene assigned.
- Butyrate (n-C4:0) [extracellular space] ⇌ Butyrate (n-C4:0) [periplasm]. Butyrate transport via diffusion (extracellular to periplasm), encoded by WP_013993792.1 or WP_013994415.1.
- Calcium [extracellular space] ⇌ Calcium [periplasm]. Calcium (Ca+2) transport via diffusion (extracellular to periplasm) (EC 3.6.3.8), encoded by WP_013993792.1 or WP_013994415.1.
- Cadmium [extracellular space] ⇌ Cadmium [periplasm]. Cadmium (Cd+2) transport via diffusion (extracellular to periplasm), encoded by WP_013993792.1 or WP_013994415.1.
- Cys-Gly [extracellular space] ⇌ Cys-Gly [periplasm]. L-Cysteinylglycine transport via diffusion (extracellular to periplasm), no gene assigned.
- Cellobiose [extracellular space] ⇌ Cellobiose [periplasm]. Cellobiose transport transport via diffusion extracellular to periplasm, encoded by WP_013995357.1.
- Cellobiose [periplasm] → Cellobiose [cytosol]. Cellobiose transport via permease, no gene assigned.
- Chloride [extracellular space] ⇌ Chloride [periplasm]. Chloride (Cl-1) transport via diffusion (extracellular to periplasm), encoded by WP_013993792.1 or WP_013994415.1.
- CO2 [extracellular space] ⇌ CO2 [periplasm]. CO2 transport via diffusion (extracellular to periplasm), encoded by WP_013993792.1 or WP_013994415.1.
- Co2+ [extracellular space] ⇌ Co2+ [periplasm]. Cobalt (Co+2) transport via diffusion (extracellular to periplasm), encoded by WP_013993792.1 or WP_013994415.1.
- Cu2+ [extracellular space] ⇌ Cu2+ [periplasm]. Copper (Cu+2) transport via diffusion (extracellular to periplasm), encoded by WP_013993792.1 or WP_013994415.1.
- L-Cysteine [extracellular space] ⇌ L-Cysteine [periplasm]. L-cysteine transport via diffusion (extracellular to periplasm), no gene assigned.
- D Arabinose [extracellular space] ⇌ D Arabinose [periplasm]. D-arabinose transport via diffusion (extracellular to periplasm), encoded by WP_013995357.1.
- Decanoate (n-C10:0) [extracellular space] ⇌ Decanoate (n-C10:0) [periplasm]. Decanoate transport via diffusion (extracellular to periplasm), no gene assigned.
- Ethanol [extracellular space] ⇌ Ethanol [periplasm]. Ethanol transport via diffusion (extracellular to periplasm), encoded by WP_013993792.1 or WP_013994415.1.
- Fe2+ [extracellular space] ⇌ Fe2+ [periplasm]. Iron (II) transport via diffusion (extracellular to periplasm), encoded by WP_013993792.1 or WP_013994415.1.
- Fe3+ [extracellular space] ⇌ Fe3+ [periplasm]. Iron (III) transport via diffusion (extracellular to periplasm), encoded by WP_013993792.1 or WP_013994415.1.
- Formate [extracellular space] ⇌ Formate [periplasm]. Formate transport via diffusion (extracellular to periplasm), encoded by WP_013993792.1 or WP_013994415.1.
- L-Fucose [extracellular space] ⇌ L-Fucose [periplasm]. L-fucose transport via diffusion (extracellular to periplasm), no gene assigned.
- D-Galactonate [extracellular space] ⇌ D-Galactonate [periplasm]. D-galactonate transport via diffusion (extracellular to periplasm), no gene assigned.
- D-Galactose [extracellular space] ⇌ D-Galactose [periplasm]. D-galactose transport via diffusion (extracellular to periplasm), no gene assigned.
- D-Galacturonate [extracellular space] ⇌ D-Galacturonate [periplasm]. D-galacturonate transport via diffusion (extracellular to periplasm), encoded by WP_013993792.1 or WP_013994415.1.
- D-Glucuronate [extracellular space] ⇌ D-Glucuronate [periplasm]. D-glucuronat transport via diffusion (extracellular to periplasm), encoded by WP_013993792.1 or WP_013994415.1.
- L-Glutamine [extracellular space] ⇌ L-Glutamine [periplasm]. L-glutamine transport via diffusion (extracellular to periplasm), no gene assigned.
- Glycerol [extracellular space] ⇌ Glycerol [periplasm]. Glycerol transport via diffusion (extracellular to periplasm), encoded by WP_013993792.1 or WP_013994415.1.
- Reduced glutathione [extracellular space] ⇌ Reduced glutathione [periplasm]. Glutathione transport via diffusion (extracellular to periplasm), no gene assigned.
- H2O [extracellular space] ⇌ H2O [periplasm]. H2O transport via diffusion (extracellular to periplasm), encoded by WP_013993792.1 or WP_013994083.1 or WP_013994415.1 (can also be spontaneous).
- H2 [extracellular space] ⇌ H2 [periplasm]. Hydrogen transport via diffusion (extracellular to periplasm), encoded by WP_013993792.1 or WP_013994415.1.
- H+ [extracellular space] ⇌ H+ [periplasm]. Proton transport via diffusion (extracellular to periplasm), encoded by WP_013993792.1 or WP_013994415.1.
- Hexanoate (n-C6:0) [extracellular space] ⇌ Hexanoate (n-C6:0) [periplasm]. Hexanoate transport via diffusion (extracellular to periplasm), no gene assigned.
- Hypoxanthine [extracellular space] ⇌ Hypoxanthine [periplasm]. Hypoxanthine transport via diffusion (extracellular to periplasm), encoded by WP_013993792.1 or WP_013994415.1.
- L-Idonate [extracellular space] ⇌ L-Idonate [periplasm]. L-idonate transport via diffusion (extracellular to periplasm), no gene assigned.
- L-Isoleucine [extracellular space] ⇌ L-Isoleucine [periplasm]. L-isoleucine transport via diffusion (extracellular to periplasm), encoded by WP_013993792.1 or WP_013994415.1.
- Myo-Inositol [extracellular space] ⇌ Myo-Inositol [periplasm]. Inositol transport via diffusion (extracellular to periplasm), no gene assigned.
- Potassium [extracellular space] ⇌ Potassium [periplasm]. Potassium transport via diffusion (extracellular to periplasm), encoded by WP_013993792.1 or WP_013994415.1.
- L-alanine-D-glutamate [extracellular space] ⇌ L-alanine-D-glutamate [periplasm]. L-alanyl-D-glutamate transport via diffusion (extracellular to periplasm), no gene assigned.
- L-Leucine [extracellular space] ⇌ L-Leucine [periplasm]. L-leucine transport via diffusion (extracellular to periplasm), encoded by WP_013993792.1 or WP_013994415.1.
- L-Lysine [extracellular space] ⇌ L-Lysine [periplasm]. L-lysine transport via diffusion (extracellular to periplasm), encoded by WP_013993792.1 or WP_013994415.1.
- Methanol [extracellular space] ⇌ Methanol [periplasm]. Methanol transport via diffusion (extracellular to periplasm), encoded by WP_013993792.1 or WP_013994415.1.
- Magnesium [extracellular space] ⇌ Magnesium [periplasm]. Magnesium (Mg+2) transport via diffusion (extracellular to periplasm), encoded by WP_013993792.1 or WP_013994415.1.
- Mn2+ [extracellular space] ⇌ Mn2+ [periplasm]. Manganese (Mn+2) transport via diffusion (extracellular to periplasm), encoded by WP_013993792.1 or WP_013994415.1.
- Nitrous oxide [extracellular space] ⇌ Nitrous oxide [periplasm]. Nitrious oxide transport via diffusion (extracellular to periplasm), no gene assigned.
- Sodium [extracellular space] ⇌ Sodium [periplasm]. Sodium transport via diffusion (extracellular to periplasm), encoded by WP_013993792.1 or WP_013994415.1.
- Ammonium [extracellular space] ⇌ Ammonium [periplasm]. Ammonia transport via diffusion (extracellular to periplasm), encoded by WP_013993792.1 or WP_013994415.1 (can also be spontaneous).
- Nickel [extracellular space] ⇌ Nickel [periplasm]. Nickel transport via diffusion (extracellular to periplasm), encoded by WP_013993792.1 or WP_013994415.1.
- Nitrite [extracellular space] ⇌ Nitrite [periplasm]. Nitrite transport via diffusion (extracellular to periplasm), encoded by WP_013993792.1 or WP_013994415.1.
- Nitrate [extracellular space] ⇌ Nitrate [periplasm]. Nitrate transport via diffusion (extracellular to periplasm), encoded by WP_013993792.1 or WP_013994415.1.
- Octanoate (n-C8:0) [extracellular space] ⇌ Octanoate (n-C8:0) [periplasm]. Octanoate transport via diffusion (extracellular to periplasm), no gene assigned.
- Phosphate [extracellular space] ⇌ Phosphate [periplasm]. Phosphate transport via diffusion (extracellular to periplasm), encoded by WP_013993792.1 or WP_013994415.1.
- Propionate (n-C3:0) [extracellular space] ⇌ Propionate (n-C3:0) [periplasm]. Propionate transport via diffusion, encoded by WP_013993792.1 or WP_013994415.1.
- L-Prolinylglycine [extracellular space] ⇌ L-Prolinylglycine [periplasm]. L-Prolinylglycine transport via diffusion (extracellular to periplasm), no gene assigned.
- Pyruvate [extracellular space] ⇌ Pyruvate [periplasm]. Pyruvate transport via diffusion (extracellular to periplasm), encoded by WP_013993792.1 or WP_013994415.1.
- Raffinose [extracellular space] ⇌ Raffinose [periplasm]. Raffinose transport transport via diffusion extracellular to periplasm, encoded by WP_013995357.1.
- D-Ribose [extracellular space] ⇌ D-Ribose [periplasm]. Ribose transport via diffusion (extracellular to periplasm), no gene assigned.
- Sulfate [extracellular space] ⇌ Sulfate [periplasm]. Sulfate transport via diffusion (extracellular to periplasm), encoded by WP_013993792.1 or WP_013994415.1.
- D-tartrate [extracellular space] ⇌ D-tartrate [periplasm]. D-tartrate transport via diffusion (extracellular to periplasm), no gene assigned.
- Taurine [extracellular space] ⇌ Taurine [periplasm]. Taurine transport via diffusion (extracellular to periplasm), encoded by WP_013993792.1 or WP_013994415.1.
- Trehalose [extracellular space] ⇌ Trehalose [periplasm]. Trehalose transport via diffusion (extracellular to periplasm), no gene assigned.
- Thiosulfate [extracellular space] ⇌ Thiosulfate [periplasm]. Thiosulfate transport via diffusion (extracellular to periplasm), encoded by WP_013993792.1 or WP_013994415.1.
- L-Valine [extracellular space] ⇌ L-Valine [periplasm]. L-valine transport via diffusion (extracellular to periplasm), encoded by WP_013993792.1 or WP_013994415.1.
- D-Xylose [extracellular space] ⇌ D-Xylose [periplasm]. D-xylose transport via diffusion (extracellular to periplasm), no gene assigned.
- L-Xylulose [extracellular space] ⇌ L-Xylulose [periplasm]. L-xylulose transport via diffusion (extracellular to periplasm), no gene assigned.
- Zinc [extracellular space] ⇌ Zinc [periplasm]. Zinc (Zn+2) transport via diffusion (extracellular to periplasm), encoded by WP_013993792.1 or WP_013994415.1.